Gluconeogenesis in Flagellimonas oceani

Class: Carbohydrate biosynthesis. Proteins placed by automatic annotation (unreviewed entries).

Member: glucose-6-phosphate isomerase (EC 5.3.1.9). Genes: pgi (GVT53_15935, A0A6G7J6E2)
  alpha-D-glucose 6-phosphate = beta-D-fructose 6-phosphate [RHEA:11816]
Member: triose-phosphate isomerase (EC 5.3.1.1). Genes: tpiA (GVT53_12605, A0A6G7J4L5)
  D-glyceraldehyde 3-phosphate = dihydroxyacetone phosphate [RHEA:18585]
Member: phosphoenolpyruvate carboxykinase (ATP) (EC 4.1.1.49). Genes: pckA (GVT53_12485, A0A6G7J3K4), pckA (GVT53_15400, A0A6G7J545), pckA (GVT53_20365, A0A6G7J7Y0)
  oxaloacetate + ATP = phosphoenolpyruvate + ADP + CO2 [RHEA:18617]
